EMBL GEMs Fictibacillus phosphorivorans G25 29: Membrane Lipid Metabolism
Organism: Fictibacillus phosphorivorans G25 29
38 reactions and 16 genes.
The model file names no subsystems; reactions are grouped by the subsystem or pathway that their identifiers have in BiGG, VMH, KEGG or MetaCyc, so a group may be only a fragment of its pathway.

1. Acyl-CoA dehydrogenase (octanoyl-CoA), EC 1.3.99.3
   Flavin adenine dinucleotide oxidized + Octanoyl-CoA (n-C8:0CoA) ⇌ Flavin adenine dinucleotide reduced + Trans-Oct-2-enoyl-CoA  (cytosol)

2. 3-hydroxyacyl-CoA dehydratase (3-hydroxyoctanoyl-CoA), EC 4.2.1.74
   (S)-3-Hydroxyoctanoyl-CoA ⇌ H2O + Trans-Oct-2-enoyl-CoA  (cytosol)
   Genes: WP_066391446.1 or WP_066391454.1 or WP_066393416.1 or WP_066400240.1

3. 3-cis-2-trans-enoyl-CoA isomerase, EC 5.3.3.8
   Tetradecenoyl-CoA (n-C14:1CoA) ⇌ Trans-Tetradec-2-enoyl-CoA  (cytosol)
   Genes: WP_066391446.1 or WP_066391653.1 or WP_066393416.1

4. 3-hydroxyacyl-CoA dehydratase (3-hydroxytetradecanoyl-CoA), EC 4.2.1.74
   (S)-3-Hydroxytetradecanoyl-CoA ⇌ H2O + Trans-Tetradec-2-enoyl-CoA  (cytosol)
   Genes: WP_066391446.1 or WP_066391454.1 or WP_066393416.1 or WP_066400240.1

5. 3-cis-2-trans-enoyl-CoA isomerase, EC 5.3.3.8
   Hexadecenoyl-CoA (n-C16:1CoA) ⇌ Trans-Hexadec-2-enoyl-CoA  (cytosol)
   Genes: WP_066391446.1 or WP_066391653.1 or WP_066393416.1

6. 3-hydroxyacyl-CoA dehydratase (3-hydroxyhexadecanoyl-CoA), EC 4.2.1.74
   (S)-3-Hydroxyhexadecanoyl-CoA ⇌ H2O + Trans-Hexadec-2-enoyl-CoA  (cytosol)
   Genes: WP_066391446.1 or WP_066391454.1 or WP_066393416.1 or WP_066400240.1

7. 3-cis-2-trans-enoyl-CoA isomerase, EC 5.3.3.8
   Octadecenoyl-CoA (n-C18:1CoA) ⇌ Trans-Octadec-2-enoyl-CoA  (cytosol)
   Genes: WP_066391446.1 or WP_066391653.1 or WP_066393416.1

8. 3-hydroxyacyl-CoA dehydratase (3-hydroxyoctadecanoyl-CoA), EC 4.2.1.134
   (S)-3-Hydroxyoctadecanoyl-CoA ⇌ H2O + Trans-Octadec-2-enoyl-CoA  (cytosol)
   Genes: WP_066391446.1 or WP_066393416.1

9. Acetyl-CoA C-acetyltransferase, EC 2.3.1.9
   2 Acetyl-CoA ⇌ Acetoacetyl-CoA + Coenzyme A  (cytosol)
   Genes: WP_066391453.1 or WP_066395902.1 or WP_066399064.1

10. 3-hydroxyacyl-CoA dehydrogenase (acetoacetyl-CoA), EC 1.1.1.35
   Acetoacetyl-CoA + H+ + Nicotinamide adenine dinucleotide - reduced ⇌ (S)-3-Hydroxybutanoyl-CoA + Nicotinamide adenine dinucleotide  (cytosol)
   Genes: WP_066391452.1

11. 3-hydroxyacyl-CoA dehydratase (3-hydroxybutanoyl-CoA), EC 4.2.1.55
   (S)-3-Hydroxybutanoyl-CoA ⇌ Crotonoyl-CoA + H2O  (cytosol)
   Genes: WP_066391446.1 or WP_066393416.1

12. 3-hydroxyacyl-CoA dehydrogenase (acetoacetyl-CoA), EC 1.1.1.35
   (S)-3-Hydroxybutanoyl-CoA + Nicotinamide adenine dinucleotide → Acetoacetyl-CoA + H+ + Nicotinamide adenine dinucleotide - reduced  (cytosol)
   Genes: WP_066391653.1

13. Acetyl-CoA C-acyltransferase (butanoyl-CoA) (r), EC 2.3.1.9
   Acetyl-CoA + Butanoyl-CoA ⇌ 3-Oxohexanoyl-CoA + Coenzyme A  (cytosol)
   Genes: WP_066395902.1 or WP_066397392.1

14. 3-hydroxyacyl-CoA dehydrogenase (3-oxohexanoyl-CoA), EC 1.1.1.35
   3-Oxohexanoyl-CoA + H+ + Nicotinamide adenine dinucleotide - reduced ⇌ (S)-3-Hydroxyhexanoyl-CoA + Nicotinamide adenine dinucleotide  (cytosol)
   Genes: WP_066391452.1 or WP_066397394.1

15. 3-hydroxyacyl-CoA dehydratase (3-hydroxyhexanoyl-CoA), EC 4.2.1.74
   (S)-3-Hydroxyhexanoyl-CoA ⇌ H2O + Trans-Hex-2-enoyl-CoA  (cytosol)
   Genes: WP_066391446.1 or WP_066391454.1 or WP_066393416.1 or WP_066400240.1

16. 3-hydroxyacyl-CoA dehydrogenase (3-oxohexanoyl-CoA), EC 1.1.1.35
   (S)-3-Hydroxyhexanoyl-CoA + Nicotinamide adenine dinucleotide → 3-Oxohexanoyl-CoA + H+ + Nicotinamide adenine dinucleotide - reduced  (cytosol)
   Genes: WP_066391653.1

17. Acetyl-CoA C-acyltransferase (hexanoyl-CoA) (r), EC 2.3.1.9
   Acetyl-CoA + Hexanoyl-CoA (n-C6:0CoA) ⇌ 3-Oxooctanoyl-CoA + Coenzyme A  (cytosol)
   Genes: WP_066395902.1 or WP_066397392.1

18. 3-hydroxyacyl-CoA dehydrogenase (3-oxooctanoyl-CoA), EC 1.1.1.35
   3-Oxooctanoyl-CoA + H+ + Nicotinamide adenine dinucleotide - reduced ⇌ (S)-3-Hydroxyoctanoyl-CoA + Nicotinamide adenine dinucleotide  (cytosol)
   Genes: WP_066391452.1 or WP_066397394.1

19. 3-hydroxyacyl-CoA dehydrogenase (3-oxooctanoyl-CoA), EC 1.1.1.35
   (S)-3-Hydroxyoctanoyl-CoA + Nicotinamide adenine dinucleotide → 3-Oxooctanoyl-CoA + H+ + Nicotinamide adenine dinucleotide - reduced  (cytosol)
   Genes: WP_066391653.1

20. Acetyl-CoA C-acyltransferase (octanoyl-CoA) (r), EC 2.3.1.9
   Acetyl-CoA + Octanoyl-CoA (n-C8:0CoA) ⇌ 3-Oxodecanoyl-CoA + Coenzyme A  (cytosol)
   Genes: WP_066395902.1 or WP_066397392.1

21. 3-hydroxyacyl-CoA dehydrogenase (3-oxodecanoyl-CoA), EC 1.1.1.35
   3-Oxodecanoyl-CoA + H+ + Nicotinamide adenine dinucleotide - reduced ⇌ (S)-3-Hydroxydecanoyl-CoA + Nicotinamide adenine dinucleotide  (cytosol)
   Genes: WP_066391452.1 or WP_066397394.1

22. 3-hydroxyacyl-CoA dehydratase (3-hydroxydecanoyl-CoA), EC 4.2.1.74
   (S)-3-Hydroxydecanoyl-CoA ⇌ Trans-Dec-2-enoyl-CoA + H2O  (cytosol)
   Genes: WP_066391446.1 or WP_066391454.1 or WP_066393416.1 or WP_066400240.1

23. Acyl-CoA dehydrogenase (decanoyl-CoA), EC 1.3.99.3
   Decanoyl-CoA (n-C10:0CoA) + Flavin adenine dinucleotide oxidized ⇌ Trans-Dec-2-enoyl-CoA + Flavin adenine dinucleotide reduced  (cytosol)

24. 3-hydroxyacyl-CoA dehydrogenase (3-oxodecanoyl-CoA), EC 1.1.1.35
   (S)-3-Hydroxydecanoyl-CoA + Nicotinamide adenine dinucleotide → 3-Oxodecanoyl-CoA + H+ + Nicotinamide adenine dinucleotide - reduced  (cytosol)
   Genes: WP_066391653.1

25. Acetyl-CoA C-acyltransferase (decanoyl-CoA) (r), EC 2.3.1.9
   3-Oxododecanoyl-CoA + Coenzyme A → Acetyl-CoA + Decanoyl-CoA (n-C10:0CoA)  (cytosol)
   Genes: WP_066395902.1

26. Acetyl-CoA C-acyltransferase (dodecanoyl-CoA) (r), EC 2.3.1.9
   Acetyl-CoA + Dodecanoyl-CoA (n-C12:0CoA) ⇌ 3-Oxotetradecanoyl-CoA + Coenzyme A  (cytosol)
   Genes: WP_066395902.1

27. 3-hydroxyacyl-CoA dehydrogenase (3-oxotetradecanoyl-CoA), EC 1.1.1.35
   3-Oxotetradecanoyl-CoA + H+ + Nicotinamide adenine dinucleotide - reduced ⇌ (S)-3-Hydroxytetradecanoyl-CoA + Nicotinamide adenine dinucleotide  (cytosol)
   Genes: WP_066391452.1 or WP_066397394.1

28. 3-hydroxyacyl-CoA dehydrogenase (3-oxotetradecanoyl-CoA), EC 1.1.1.35
   (S)-3-Hydroxytetradecanoyl-CoA + Nicotinamide adenine dinucleotide → 3-Oxotetradecanoyl-CoA + H+ + Nicotinamide adenine dinucleotide - reduced  (cytosol)
   Genes: WP_066391653.1

29. Acetyl-CoA C-acyltransferase (tetradecanoyl-CoA) (r), EC 2.3.1.9
   Acetyl-CoA + Tetradecanoyl-CoA (n-C14:0CoA) ⇌ 3-Oxohexadecanoyl-CoA + Coenzyme A  (cytosol)
   Genes: WP_066395902.1 or WP_066397392.1

30. 3-hydroxyacyl-CoA dehydrogenase (3-oxohexadecanoyl-CoA), EC 1.1.1.35
   3-Oxohexadecanoyl-CoA + H+ + Nicotinamide adenine dinucleotide - reduced ⇌ (S)-3-Hydroxyhexadecanoyl-CoA + Nicotinamide adenine dinucleotide  (cytosol)
   Genes: WP_066391452.1 or WP_066397394.1

31. 3-hydroxyacyl-CoA dehydrogenase (3-oxohexadecanoyl-CoA), EC 1.1.1.35
   (S)-3-Hydroxyhexadecanoyl-CoA + Nicotinamide adenine dinucleotide → 3-Oxohexadecanoyl-CoA + H+ + Nicotinamide adenine dinucleotide - reduced  (cytosol)
   Genes: WP_066391653.1

32. Acetyl-CoA acyltransferase (hexadecanoyl-CoA), (r)
   3-Oxooctadecanoyl-CoA + Coenzyme A ⇌ Acetyl-CoA + Palmitoyl-CoA (n-C16:0CoA)  (cytosol)
   Genes: WP_066395902.1

33. Acetyl-CoA carboxylase, EC 6.4.1.2
   Acetyl-CoA + ATP + Bicarbonate → ADP + H+ + Malonyl-CoA + Phosphate  (cytosol)
   Genes: WP_066395613.1 and WP_066396022.1 and WP_066396024.1 and WP_066396773.1 and WP_066396776.1

34. Malonyl-CoA-ACP transacylase, EC 2.3.1.86
   Acyl carrier protein + Malonyl-CoA ⇌ Coenzyme A + Malonyl-[acyl-carrier protein]  (cytosol)

35. 3-hydroxyacyl-CoA dehydrogenase (3-oxododecanoyl-CoA), EC 1.1.1.35
   3-Oxododecanoyl-CoA + H+ + Nicotinamide adenine dinucleotide - reduced ⇌ (S)-3-Hydroxydodecanoyl-CoA + Nicotinamide adenine dinucleotide  (cytosol)
   Genes: WP_066391452.1 or WP_066397394.1

36. 3-hydroxyacyl-CoA dehydrogenase (3-oxododecanoyl-CoA), EC 1.1.1.35
   (S)-3-Hydroxydodecanoyl-CoA + Nicotinamide adenine dinucleotide → 3-Oxododecanoyl-CoA + H+ + Nicotinamide adenine dinucleotide - reduced  (cytosol)
   Genes: WP_066391653.1

37. 3-hydroxyacyl-CoA dehydrogenase (3-oxooctadecanoyl-CoA), peroxisomal, EC 1.1.1.35
   3-Oxooctadecanoyl-CoA + H+ + Nicotinamide adenine dinucleotide - reduced ⇌ (S)-3-Hydroxyoctadecanoyl-CoA + Nicotinamide adenine dinucleotide  (cytosol)
   Genes: WP_066391452.1

38. 3-hydroxyacyl-CoA dehydrogenase (3-oxooctadecanoyl-CoA), EC 1.1.1.35
   (S)-3-Hydroxyoctadecanoyl-CoA + Nicotinamide adenine dinucleotide → 3-Oxooctadecanoyl-CoA + H+ + Nicotinamide adenine dinucleotide - reduced  (cytosol)
   Genes: WP_066391653.1

Genes: WP_066391453.1, WP_066395902.1, WP_066399064.1, WP_066397392.1, WP_066395613.1, WP_066396022.1, WP_066396024.1, WP_066396773.1, WP_066396776.1, WP_066391446.1, WP_066391653.1, WP_066393416.1, WP_066391454.1, WP_066400240.1, WP_066391452.1, WP_066397394.1